A KEGG organism pathway
Organism: Denitrovibrio acetiphilus (Prokaryotes > Bacteria > Deferribacterota > Denitrovibrio)
Derived from the reference map by orthology, which does not show that the pathway is active here.

## Reaction sequence 1
1) L-Aspartate => 4-Phospho-L-aspartate. ATP + L-Aspartate <=> ADP + 4-Phospho-L-aspartate (R00480, EC 2.7.2.4). Catalysed by aspartate kinase: Dacet_1417.
2) 4-Phospho-L-aspartate => L-Aspartate 4-semialdehyde. L-Aspartate 4-semialdehyde + Orthophosphate + NADP+ <=> 4-Phospho-L-aspartate + NADPH + H+ (R02291, EC 1.2.1.11). Catalysed by aspartate-semialdehyde dehydrogenase: Dacet_1719.
3) L-Aspartate 4-semialdehyde => (2S,4S)-4-Hydroxy-2,3,4,5-tetrahydrodipicolinate. L-Aspartate 4-semialdehyde + Pyruvate <=> (2S,4S)-4-Hydroxy-2,3,4,5-tetrahydrodipicolinate + H2O (R10147, EC 4.3.3.7). Catalysed by 4-hydroxy-tetrahydrodipicolinate synthase: Dacet_2491.
4) (2S,4S)-4-Hydroxy-2,3,4,5-tetrahydrodipicolinate => 2,3,4,5-Tetrahydrodipicolinate. 2,3,4,5-Tetrahydrodipicolinate + NAD+ + H2O <=> (2S,4S)-4-Hydroxy-2,3,4,5-tetrahydrodipicolinate + NADH + H+ (R04198, EC 1.17.1.8). Catalysed by 4-hydroxy-tetrahydrodipicolinate reductase: Dacet_2492. Alternatively: 2,3,4,5-Tetrahydrodipicolinate + NADP+ + H2O <=> (2S,4S)-4-Hydroxy-2,3,4,5-tetrahydrodipicolinate + NADPH + H+ (R04199, EC 1.17.1.8). Catalysed by 4-hydroxy-tetrahydrodipicolinate reductase: Dacet_2492.
5) 2,3,4,5-Tetrahydrodipicolinate <=> LL-2,6-Diaminoheptanedioate. LL-2,6-Diaminoheptanedioate + 2-Oxoglutarate <=> 2,3,4,5-Tetrahydrodipicolinate + L-Glutamate + H2O (R07613, EC 2.6.1.83). Catalysed by LL-diaminopimelate aminotransferase: Dacet_0003.
6) LL-2,6-Diaminoheptanedioate <=> meso-2,6-Diaminoheptanedioate (R02735, EC 5.1.1.7). Catalysed by diaminopimelate epimerase: Dacet_2490.
7) meso-2,6-Diaminoheptanedioate => L-Lysine. meso-2,6-Diaminoheptanedioate <=> L-Lysine + CO2 (R00451, EC 4.1.1.20). Catalysed by diaminopimelate decarboxylase: Dacet_0798, Dacet_2489.

## Further reactions
- N-Succinyl-2-L-amino-6-oxoheptanedioate <=> N-Succinyl-LL-2,6-diaminoheptanedioate. N-Succinyl-LL-2,6-diaminoheptanedioate + 2-Oxoglutarate <=> N-Succinyl-2-L-amino-6-oxoheptanedioate + L-Glutamate (R04475, EC 2.6.1.17). Catalysed by acetylornithine/N-succinyldiaminopimelate aminotransferase: Dacet_0318.
- meso-2,6-Diaminoheptanedioate => UDP-N-acetylmuramoyl-L-alanyl-gamma-D-glutamyl-meso-2,6-diaminopimelate. ATP + UDP-N-acetylmuramoyl-L-alanyl-D-glutamate + meso-2,6-Diaminoheptanedioate <=> ADP + Orthophosphate + UDP-N-acetylmuramoyl-L-alanyl-gamma-D-glutamyl-meso-2,6-diaminopimelate (R02788, EC 6.3.2.13). Catalysed by UDP-N-acetylmuramoyl-L-alanyl-D-glutamate--2,6-diaminopimelate ligase: Dacet_2206.
- UDP-N-acetylmuramoyl-L-alanyl-gamma-D-glutamyl-meso-2,6-diaminopimelate => UDP-N-acetylmuramoyl-L-alanyl-D-glutamyl-6-carboxy-L-lysyl-D-alanyl-D-alanine. ATP + UDP-N-acetylmuramoyl-L-alanyl-gamma-D-glutamyl-meso-2,6-diaminopimelate + D-Alanyl-D-alanine <=> ADP + Orthophosphate + UDP-N-acetylmuramoyl-L-alanyl-D-glutamyl-6-carboxy-L-lysyl-D-alanyl-D-alanine (R04617, EC 6.3.2.10). Catalysed by UDP-N-acetylmuramoyl-tripeptide--D-alanyl-D-alanine ligase: Dacet_2205.
- L-Homoserine <=> L-Aspartate 4-semialdehyde. L-Homoserine + NAD+ <=> L-Aspartate 4-semialdehyde + NADH + H+ (R01773, EC 1.1.1.3). Catalysed by homoserine dehydrogenase: Dacet_1419.
- L-Homoserine <=> L-Aspartate 4-semialdehyde. L-Homoserine + NADP+ <=> L-Aspartate 4-semialdehyde + NADPH + H+ (R01775, EC 1.1.1.3). Catalysed by homoserine dehydrogenase: Dacet_1419.

This pathway is Lysine biosynthesis - Denitrovibrio acetiphilus.
KEGG pathway dap00300
Class: Metabolism > Amino acid metabolism

## Modules complete in this genome
- Lysine biosynthesis, DAP aminotransferase pathway, aspartate => lysine (M00527)
